Arginine biosynthesis - Mycobacterium branderi
KEGG pathway mbrd00220
Organism: Mycobacterium branderi (Prokaryotes > Bacteria > Actinomycetota > Mycobacterium)
Genes are placed on KEGG's reference pathway by orthology. The organism may not use every step.
Class: Metabolism > Amino acid metabolism

Ornithine biosynthesis, glutamate => ornithine (module M00028, complete in this genome):
(1) L-Glutamate => N-Acetyl-L-glutamate. Acetyl-CoA + L-Glutamate <=> CoA + N-Acetyl-L-glutamate (R00259, EC 2.3.1.1). Catalysed by amino-acid N-acetyltransferase: MBRA_45720; glutamate N-acetyltransferase / amino-acid N-acetyltransferase: argJ (MBRA_40780); N-acetylglutamate synthase: MBRA_10220.
(2) N-Acetyl-L-glutamate => N-Acetyl-L-glutamate 5-phosphate. ATP + N-Acetyl-L-glutamate <=> ADP + N-Acetyl-L-glutamate 5-phosphate (R02649, EC 2.7.2.8). Catalysed by acetylglutamate kinase: argB (MBRA_40770).
(3) N-Acetyl-L-glutamate 5-phosphate => N-Acetyl-L-glutamate 5-semialdehyde. N-Acetyl-L-glutamate 5-semialdehyde + Orthophosphate + NADP+ <=> N-Acetyl-L-glutamate 5-phosphate + NADPH + H+ (R03443, EC 1.2.1.38). Catalysed by N-acetyl-gamma-glutamyl-phosphate reductase: argC (MBRA_40790).
(4) N-Acetyl-L-glutamate 5-semialdehyde => N-Acetylornithine. N-Acetylornithine + 2-Oxoglutarate <=> N-Acetyl-L-glutamate 5-semialdehyde + L-Glutamate (R02283, EC 2.6.1.11). Catalysed by acetylornithine/N-succinyldiaminopimelate aminotransferase: argD (MBRA_40760).
(5) N-Acetylornithine <=> L-Ornithine. N-Acetylornithine + L-Glutamate <=> L-Ornithine + N-Acetyl-L-glutamate (R02282, EC 2.3.1.35). Catalysed by glutamate N-acetyltransferase / amino-acid N-acetyltransferase: argJ.

Arginine biosynthesis, ornithine => arginine (module M00844, complete in this genome):
(1) Carbamoyl phosphate + L-Ornithine => L-Citrulline. Carbamoyl phosphate + L-Ornithine <=> Orthophosphate + L-Citrulline (R01398, EC 2.1.3.3). Catalysed by ornithine carbamoyltransferase: argF (MBRA_40750).
(2) L-Citrulline + L-Aspartate => N-(L-Arginino)succinate. ATP + L-Citrulline + L-Aspartate <=> AMP + Diphosphate + N-(L-Arginino)succinate (R01954, EC 6.3.4.5). Catalysed by argininosuccinate synthase: argG (MBRA_40730).
(3) N-(L-Arginino)succinate => L-Arginine + Fumarate. N-(L-Arginino)succinate <=> Fumarate + L-Arginine (R01086, EC 4.3.2.1). Catalysed by argininosuccinate lyase: argH (MBRA_40720).

Ornithine-ammonia cycle (module M00978, partly present):
(1) Ammonia => L-Glutamine. ATP + L-Glutamate + Ammonia <=> ADP + Orthophosphate + L-Glutamine (R00253, EC 6.3.1.2). Catalysed by glutamine synthetase: glnA2 (MBRA_35880), glnA1 (MBRA_36000), glnA3 (MBRA_38960).
(2) L-Glutamine => Carbamoyl phosphate. 2 ATP + L-Glutamine + HCO3- + H2O <=> 2 ADP + Orthophosphate + L-Glutamate + Carbamoyl phosphate (R00575, EC 6.3.5.5). Catalysed by carbamoyl-phosphate synthase large subunit: carB (MBRA_43260); carbamoyl-phosphate synthase small subunit: carA (MBRA_43270).
(3) Carbamoyl phosphate => L-Citrulline. Reaction R01398 (argF), as in step 1 of module M00844.
(4) L-Citrulline => N-(L-Arginino)succinate. Reaction R01954 (argG), as in step 2 of module M00844.
(5) N-(L-Arginino)succinate => L-Arginine. Reaction R01086 (argH), as in step 3 of module M00844.
(6) L-Arginine => CO2 + Ammonia. Reaction R13308. No gene is listed for this step.

Further reactions:
* L-Glutamate <=> Ammonia. L-Glutamate + NAD+ + H2O <=> 2-Oxoglutarate + Ammonia + NADH + H+ (R00243, EC 1.4.1.2). Catalysed by glutamate dehydrogenase: gdh (MBRA_33300).
* L-Arginine <=> L-Citrulline. L-Arginine + H2O <=> L-Citrulline + Ammonia (R00552, EC 3.5.3.6). Catalysed by arginine deiminase: arcA (MBRA_25900).
* L-Glutamine => Ammonia. L-Glutamine + H2O <=> L-Glutamate + Ammonia (R00256, EC 3.5.1.2, 6.3.5.5). Catalysed by carbamoyl-phosphate synthase large subunit: carB; carbamoyl-phosphate synthase small subunit: carA; phosphoribosylformylglycinamidine synthase subunit PurQ / glutaminase: purQ (MBRA_21940).
* 2-Oxoglutarate => L-Glutamate. L-Alanine + 2-Oxoglutarate <=> Pyruvate + L-Glutamate (R00258, EC 2.6.1.2). Catalysed by alanine-synthesizing transaminase: aspC (MBRA_11440).

Modules complete in this genome:
* Ornithine biosynthesis, glutamate => ornithine (M00028)
* Arginine biosynthesis, ornithine => arginine (M00844)
